Oxidative phosphorylation - Pleurocapsa sp. PCC 7327
KEGG pathway plp00190
Organism: Pleurocapsa sp. PCC 7327 (Prokaryotes > Bacteria > Cyanobacteriota > Pleurocapsa)
Projected from a reference pathway through KEGG orthologs, so not all of it need apply to this organism.
Class: Metabolism > Energy metabolism

## Reactions
Succinate + Quinone => Fumarate + Hydroquinone. Quinone + Succinate <=> Hydroquinone + Fumarate (R02164, EC 1.3.5.1). Catalysed by succinate dehydrogenase flavoprotein subunit: Ple7327_4246; succinate dehydrogenase iron-sulfur subunit: Ple7327_4517; succinate dehydrogenase cytochrome b subunit: Ple7327_1820.
Ubiquinone + NADH + H+ => Ubiquinol + NAD+. Ubiquinone + NADH + H+ + 4 H+ <=> Ubiquinol + NAD+ + 4 H+ (R11945, EC 7.1.1.2). Catalysed by NAD(P)H-quinone oxidoreductase subunit 1: Ple7327_0915; NAD(P)H-quinone oxidoreductase subunit 2: Ple7327_2635; NAD(P)H-quinone oxidoreductase subunit 3: Ple7327_1175; NAD(P)H-quinone oxidoreductase subunit 4: Ple7327_0979, Ple7327_0305, Ple7327_0543, Ple7327_0099, Ple7327_3323; NAD(P)H-quinone oxidoreductase subunit 4L: Ple7327_0918; NAD(P)H-quinone oxidoreductase subunit 5: Ple7327_1279, Ple7327_0306, Ple7327_3325; NAD(P)H-quinone oxidoreductase subunit 6: Ple7327_0917; NAD(P)H-quinone oxidoreductase subunit H: Ple7327_4515; NAD(P)H-quinone oxidoreductase subunit I: Ple7327_0916; NAD(P)H-quinone oxidoreductase subunit J: Ple7327_1173; NAD(P)H-quinone oxidoreductase subunit K: Ple7327_1174; NAD(P)H-quinone oxidoreductase subunit L: Ple7327_3355; NAD(P)H-quinone oxidoreductase subunit M: Ple7327_3591; NAD(P)H-quinone oxidoreductase subunit N: Ple7327_3072; bidirectional [NiFe] hydrogenase diaphorase subunit: Ple7327_2679; bidirectional [NiFe] hydrogenase diaphorase subunit: Ple7327_2680, Ple7327_0798; bidirectional [NiFe] hydrogenase diaphorase subunit: Ple7327_0021, Ple7327_2682.

## Other genes on the map
Ple7327_1596: protoheme IX farnesyltransferase [K02257; EC 2.5.1.141]
Ple7327_1316: heme/copper-type cytochrome/quinol oxidase, subunit 3 [K02276; EC 7.1.1.9]
Ple7327_1600: heme/copper-type cytochrome/quinol oxidase, subunit 3 [K02276; EC 7.1.1.9]
Ple7327_1317: cytochrome c oxidase, subunit I [K02274; EC 7.1.1.9]
Ple7327_1599: cytochrome c oxidase, subunit I [K02274; EC 7.1.1.9]
Ple7327_1318: heme/copper-type cytochrome/quinol oxidases, subunit 2 [K02275; EC 7.1.1.9]
Ple7327_1598: heme/copper-type cytochrome/quinol oxidases, subunit 2 [K02275; EC 7.1.1.9]
Ple7327_1597: uncharacterized protein required for cytochrome oxidase assembly [K02259; EC 1.17.99.9]
Ple7327_3726: cytochrome bd-type quinol oxidase, subunit 1 [K00425; EC 7.1.1.7]
Ple7327_3727: cytochrome d oxidase cyd, subunit II [K00426; EC 7.1.1.7]
Ple7327_1740: proton translocating ATP synthase, F1 alpha subunit [K02111; EC 7.1.2.2, 7.2.2.1]
Ple7327_0324: ATP synthase, F1 beta subunit [K02112; EC 7.1.2.2, 7.2.2.1]
Ple7327_2938: ATP synthase, F1 beta subunit [K02112; EC 7.1.2.2, 7.2.2.1]
Ple7327_1739: ATP synthase, F1 gamma subunit [K02115]
Ple7327_1741: ATP synthase, F1 delta subunit [K02113]
Ple7327_0325: ATP synthase, F1 epsilon subunit [K02114]
Ple7327_1745: F0F1-type ATP synthase, alpha subunit [K02108]
Ple7327_1742: ATP synthase, F0 subunit b [K02109]
Ple7327_1743: F0F1-type ATP synthase, beta subunit [K02109]
Ple7327_1744: ATP synthase, F0 subunit c [K02110]
Ple7327_3589: inorganic pyrophosphatase [K01507; EC 3.6.1.1]
Ple7327_2011: polyphosphate kinase 1 [K00937; EC 2.7.4.1]

## Modules complete in this genome
NAD(P)H:quinone oxidoreductase, chloroplasts and cyanobacteria (M00145)
Cytochrome c oxidase, prokaryotes (M00155)
F-type ATPase, prokaryotes and chloroplasts (M00157)
